Folate metabolism in Erysipelotrichaceae bacterium 6 1 45
Subsystem of AGORA2 Erysipelotrichaceae bacterium 6 1 45, a genome-scale metabolic model of Erysipelotrichaceae bacterium 6 1 45, version 2.01. It holds 11 reactions and 8 genes.

1. 4-amino-4-deoxychorismate synthase (ADCS), EC 2.6.1.85
   chorismate + L-glutamine → 4-amino-4-deoxychorismate + L-glutamate  (cytosol)
   Genes: HMPREF0981_RS04430 or HMPREF0981_RS04430

2. dihydrofolate synthase (DHFS), EC 6.3.2.12
   ATP + Dihydropteroate + L-glutamate → ADP + 7,8-Dihydrofolate + H+ + phosphate  (cytosol)
   Genes: HMPREF0981_RS14830 and HMPREF0981_RS14830

3. dihydrofolate reductase (DHFOR2), EC 1.5.1.3
   7,8-Dihydrofolate + NADP+ ⇌ Folate + NADPH  (cytosol)
   Genes: HMPREF0981_RS16585 or HMPREF0981_RS08255

4. Dihydrofolate Reductase (DHFR), EC 1.5.1.3
   7,8-Dihydrofolate + H+ + NADPH ⇌ NADP+ + 5,6,7,8-Tetrahydrofolate  (cytosol)
   Genes: HMPREF0981_RS16585 or HMPREF0981_RS08255

5. TetrahydrofolateL-glutamate gamma-ligase (ADP-forming) (FPGS_tm), EC 6.3.2.17
   ATP + L-glutamate + 5,6,7,8-Tetrahydrofolate → ADP + H+ + phosphate + Tetrahydrofolyl-[Glu](2)  (cytosol)
   Genes: HMPREF0981_RS14830 and HMPREF0981_RS14830

6. Formate-Tetrahydrofolate Ligase (FTHFL), EC 6.3.2.17
   ATP + Formate + 5,6,7,8-Tetrahydrofolate → 10-Formyltetrahydrofolate + ADP + phosphate  (cytosol)
   Genes: HMPREF0981_RS02255

7. Folylpolyglutamate Synthetase (10Fthf) (FPGS7), EC 6.3.2.17
   10-Formyltetrahydrofolate + ATP + 4 L-glutamate → 10-formyltetrahydrofolate-[Glu](5) + ADP + 3 H2O + H+ + phosphate  (cytosol)
   Genes: HMPREF0981_RS14830 and HMPREF0981_RS14830

8. Methenyltetrahydrofolate Cyclohydrolase (MTHFC), EC 3.5.4.9
   H2O + 5,10-Methenyltetrahydrofolate ⇌ 10-Formyltetrahydrofolate + H+  (cytosol)
   Genes: HMPREF0981_RS02255 or (HMPREF0981_RS13950 and HMPREF0981_RS13950)

9. 5-Formethyltetrahydrofolate Cyclo-Ligase (FTHFCL), EC 6.3.3.2
   5-formyltetrahydrofolate(2-) + ATP → ADP + 5,10-Methenyltetrahydrofolate + phosphate  (cytosol)
   Genes: HMPREF0981_RS08965

10. Methylenetetrahydrofolate Dehydrogenase (NADP) (MTHFD), EC 1.5.1.5
   5,10-Methylenetetrahydrofolate + NADP+ ⇌ 5,10-Methenyltetrahydrofolate + NADPH  (cytosol)
   Genes: HMPREF0981_RS13950 and HMPREF0981_RS13950

11. methylenetetrahydrofolate reductase NADPH2 (METFR), EC 1.5.1.20
   5-Methyltetrahydrofolate + NADP+ ⇌ 2 H+ + 5,10-Methylenetetrahydrofolate + NADPH  (cytosol)
   Genes: HMPREF0981_RS17895